CTP biosynthesis via salvage pathway in Capsaspora owczarzaki ATCC 30864

Class: Pyrimidine metabolism. Proteins placed by automatic annotation (unreviewed entries).

Sub-pathway: CTP from cytidine
Step 1 of 3: uridine/cytidine kinase (EC 2.7.1.48). Genes: CAOG_003825 (A0A0D2WQ10), CAOG_005712 (A0A0D2WSM8)
  cytidine + ATP = CMP + ADP + H(+) [RHEA:24674]
  uridine + ATP = UMP + ADP + H(+) [RHEA:16825]
